Protein modification > phosphorylation > CMGC protein kinase superfamily > CDK protein kinase families > protein kinase (CDKG)
Digitaria exilis, MapMan bin assignment (PLAZA 5.0)

Identifier: 18.4.3.1.7
Parent bin: Protein modification > phosphorylation > CMGC protein kinase superfamily > CDK protein kinase families

Genes assigned to this bin (4):
Dexi1A01G0019650, Dexi1B01G0018260, Dexi6A01G0001710, Dexi6B01G0001500
